One subsystem of EMBL GEMs Parapedobacter composti DSM 22900, a genome-scale metabolic model of Parapedobacter composti DSM 22900: 12 reactions and 9 genes.
The model file names no subsystems; reactions are grouped by the subsystem or pathway that their identifiers have in BiGG, VMH, KEGG or MetaCyc, so a group may be only a fragment of its pathway.

1. Formimidoylglutamase, EC 3.5.3.8
   H+ + H2O + N-Formimidoyl-L-glutamate => L-Glutamate + Formamide  (cytosol)
   Genes: WP_090971916.1

2. Histidinol-phosphate transaminase, EC 2.6.1.9
   L-Glutamate + 3-(Imidazol-4-yl)-2-oxopropyl phosphate => 2-Oxoglutarate + L-Histidinol phosphate  (cytosol)
   Genes: WP_090970346.1

3. Histidinol-phosphatase, EC 3.1.3.15
   H2O + L-Histidinol phosphate => L-Histidinol + Phosphate  (cytosol)
   Genes: WP_090970348.1

4. Histidinol dehydrogenase, EC 1.1.1.23
   H2O + L-Histidinol + 2 NAD+ => 3 H+ + L-Histidine + 2 NADH  (cytosol)
   Genes: WP_090975024.1

5. Histidase r, EC 4.3.1.3
   L-Histidine => Ammonium + Urocanate  (cytosol)
   Genes: WP_090973381.1

6. Urocanase, EC 4.2.1.49
   H2O + Urocanate => 4-Imidazolone-5-propanoate  (cytosol)

7. Imidazoleglycerol-phosphate dehydratase, EC 4.2.1.19
   D-erythro-1-(Imidazol-4-yl)glycerol 3-phosphate => H2O + 3-(Imidazol-4-yl)-2-oxopropyl phosphate  (cytosol)
   Genes: WP_090970348.1

8. Phosphoribosylpyrophosphate synthetase, EC 2.7.6.1
   ATP + Alpha-D-Ribose 5-phosphate <=> AMP + H+ + 5-Phospho-alpha-D-ribose 1-diphosphate  (cytosol)
   Genes: WP_090974195.1

9. ATP phosphoribosyltransferase, EC 2.4.2.17
   ATP + 5-Phospho-alpha-D-ribose 1-diphosphate => Diphosphate + 1-(5-Phosphoribosyl)-ATP  (cytosol)
   Genes: WP_090975013.1

10. Phosphoribosyl-ATP pyrophosphatase, EC 3.6.1.31
   H2O + 1-(5-Phosphoribosyl)-ATP => H+ + Diphosphate + 1-(5-Phosphoribosyl)-AMP  (cytosol)
   Genes: WP_090970356.1 or WP_090975024.1

11. Phosphoribosyl-AMP cyclohydrolase, EC 3.5.4.19
   H2O + 1-(5-Phosphoribosyl)-AMP => 1-(5-Phosphoribosyl)-5-[(5-phosphoribosylamino)methylideneamino]imidazole-4-carboxamide  (cytosol)
   Genes: WP_090970356.1 or WP_090975024.1

12. 1-(5-phosphoribosyl)-5-[(5-phosphoribosylamino)methylideneamino)imidazole-4-carboxamide isomerase, EC 5.3.1.16
   1-(5-Phosphoribosyl)-5-[(5-phosphoribosylamino)methylideneamino]imidazole-4-carboxamide <=> 5-[(5-phospho-1-deoxyribulos-1-ylamino)methylideneamino]-1-(5-phosphoribosyl)imidazole-4-carboxamide  (cytosol)
   Genes: WP_090970353.1

Subsystem: Histidine metabolism